Peptidoglycan biosynthesis in Dulcicalothrix desertica PCC 7102

Class: Cell wall biogenesis. Proteins placed by automatic annotation (unreviewed entries).

Member: D-alanine--D-alanine ligase (EC 6.3.2.4). Genes: ddl (DSM106972_020430, A0A3S1CI12)
  2 D-alanine + ATP = D-alanyl-D-alanine + ADP + phosphate + H(+) [RHEA:11224]
Member: UDP-N-acetylmuramate dehydrogenase (EC 1.3.1.98). Genes: murB (DSM106972_028800, A0A3S1CMG6)
  UDP-N-acetyl-alpha-D-muramate + NADP(+) = UDP-N-acetyl-3-O-(1-carboxyvinyl)-alpha-D-glucosamine + NADPH + H(+) [RHEA:12248]
Member: glutamate racemase (EC 5.1.1.3). Genes: murI (DSM106972_073390, A0A433V3C4)
  L-glutamate = D-glutamate [RHEA:12813]
Member: UDP-N-acetylmuramoyl-L-alanine--D-glutamate ligase (EC 6.3.2.9). Genes: murD (DSM106972_095830, A0A433UI84)
  UDP-N-acetyl-alpha-D-muramoyl-L-alanine + D-glutamate + ATP = UDP-N-acetyl-alpha-D-muramoyl-L-alanyl-D-glutamate + ADP + phosphate + H(+) [RHEA:16429]
Member: UDP-N-acetylglucosamine 1-carboxyvinyltransferase (EC 2.5.1.7). Genes: murA (DSM106972_044110, A0A3S1AN76)
  phosphoenolpyruvate + UDP-N-acetyl-alpha-D-glucosamine = UDP-N-acetyl-3-O-(1-carboxyvinyl)-alpha-D-glucosamine + phosphate [RHEA:18681]
Member: UDP-N-acetylmuramate--L-alanine ligase (EC 6.3.2.8). Genes: murC (DSM106972_028810, A0A3S1CP17)
  UDP-N-acetyl-alpha-D-muramate + L-alanine + ATP = UDP-N-acetyl-alpha-D-muramoyl-L-alanine + ADP + phosphate + H(+) [RHEA:23372]
Member: UDP-N-acetylmuramoyl-L-alanyl-D-glutamate--2,6-diaminopimelate ligase (EC 6.3.2.13). Genes: murE (DSM106972_042390, A0A433VF04)
  UDP-N-acetyl-alpha-D-muramoyl-L-alanyl-D-glutamate + meso-2,6-diaminopimelate + ATP = UDP-N-acetyl-alpha-D-muramoyl-L-alanyl-gamma-D-glutamyl-meso-2,6-diaminopimelate + ADP + phosphate + H(+) [RHEA:23676]
Member: UDP-N-acetylmuramoyl-tripeptide--D-alanyl-D-alanine ligase (EC 6.3.2.10). Genes: murF (DSM106972_041590, A0A3S1D6S7)
  D-alanyl-D-alanine + UDP-N-acetyl-alpha-D-muramoyl-L-alanyl-gamma-D-glutamyl-meso-2,6-diaminopimelate + ATP = UDP-N-acetyl-alpha-D-muramoyl-L-alanyl-gamma-D-glutamyl-meso-2,6-diaminopimeloyl-D-alanyl-D-alanine + ADP + phosphate + H(+) [RHEA:28374]
Member: phospho-N-acetylmuramoyl-pentapeptide-transferase (EC 2.7.8.13). Genes: mraY (DSM106972_058970, A0A3S1CFF2)
  UDP-N-acetyl-alpha-D-muramoyl-L-alanyl-gamma-D-glutamyl-meso-2,6-diaminopimeloyl-D-alanyl-D-alanine + di-trans,octa-cis-undecaprenyl phosphate = di-trans,octa-cis-undecaprenyl diphospho-N-acetyl-alpha-D-muramoyl-L-alanyl-D-glutamyl-meso-2,6-diaminopimeloyl-D-alanyl-D-alanine + UMP [RHEA:28386]
Member: undecaprenyldiphospho-muramoylpentapeptide beta-N-acetylglucosaminyltransferase (EC 2.4.1.227). Genes: murG (DSM106972_089200, A0A3S1IDS3)
  di-trans,octa-cis-undecaprenyl diphospho-N-acetyl-alpha-D-muramoyl-L-alanyl-D-glutamyl-meso-2,6-diaminopimeloyl-D-alanyl-D-alanine + UDP-N-acetyl-alpha-D-glucosamine = di-trans,octa-cis-undecaprenyl diphospho-[N-acetyl-alpha-D-glucosaminyl-(1->4)]-N-acetyl-alpha-D-muramoyl-L-alanyl-D-glutamyl-meso-2,6-diaminopimeloyl-D-alanyl-D-alanine + UDP + H(+) [RHEA:31227]
Member: lipid II isoglutaminyl synthase (glutamine-hydrolyzing) (EC 6.3.5.13); glutaminase (EC 3.5.1.2). Genes: gatD (DSM106972_013590, A0A433VQ65)
  beta-D-GlcNAc-(1->4)-Mur2Ac(oyl-L-Ala-gamma-D-Glu-L-Lys-D-Ala-D-Ala)-di-trans,octa-cis-undecaprenyl diphosphate + L-glutamine + ATP + H2O = beta-D-GlcNAc-(1->4)-Mur2Ac(oyl-L-Ala-D-isoglutaminyl-L-Lys-D-Ala-D-Ala)-di-trans,octa-cis-undecaprenyl diphosphate + L-glutamate + ADP + phosphate + H(+) [RHEA:57928]
  L-glutamine + H2O = L-glutamate + NH4(+) [RHEA:15889]
Member: lipid II isoglutaminyl synthase (glutamine-hydrolyzing) (EC 6.3.5.13). Genes: murT (DSM106972_013570, A0A3S1CT44)
  beta-D-GlcNAc-(1->4)-Mur2Ac(oyl-L-Ala-gamma-D-Glu-L-Lys-D-Ala-D-Ala)-di-trans,octa-cis-undecaprenyl diphosphate + L-glutamine + ATP + H2O = beta-D-GlcNAc-(1->4)-Mur2Ac(oyl-L-Ala-D-isoglutaminyl-L-Lys-D-Ala-D-Ala)-di-trans,octa-cis-undecaprenyl diphosphate + L-glutamate + ADP + phosphate + H(+) [RHEA:57928]
  beta-D-GlcNAc-(1->4)-Mur2Ac(oyl-L-Ala-gamma-D-O-P-Glu-L-Lys-D-Ala-D-Ala)-di-trans,octa-cis-undecaprenyl diphosphate + NH4(+) = beta-D-GlcNAc-(1->4)-Mur2Ac(oyl-L-Ala-D-isoglutaminyl-L-Lys-D-Ala-D-Ala)-di-trans,octa-cis-undecaprenyl diphosphate + phosphate + H(+) [RHEA:57932]
  beta-D-GlcNAc-(1->4)-Mur2Ac(oyl-L-Ala-gamma-D-Glu-L-Lys-D-Ala-D-Ala)-di-trans,octa-cis-undecaprenyl diphosphate + ATP = beta-D-GlcNAc-(1->4)-Mur2Ac(oyl-L-Ala-gamma-D-O-P-Glu-L-Lys-D-Ala-D-Ala)-di-trans,octa-cis-undecaprenyl diphosphate + ADP [RHEA:59488]
Other members. Genes: DSM106972_002830 (A0A3S1AV75), murJ (DSM106972_071410, A0A3S1CFW1), DSM106972_038310 (A0A3S1CJV5), DSM106972_018890 (A0A3S1CNX1), DSM106972_092320 (A0A433ULH8), murJ (DSM106972_039880, A0A433VGF1), DSM106972_032920 (A0A433VJ56), DSM106972_002060 (A0A433VUD3)
